Pathway: Pentose and glucuronate interconversions - Leptinotarsa decemlineata (Colorado potato beetle)
KEGG pathway ldc00040
Organism: Leptinotarsa decemlineata (Colorado potato beetle) (Eukaryotes > Animals > Insects > Coleoptera)
Projected from a reference pathway through KEGG orthologs, so not all of it need apply to this organism.
Class: Metabolism > Carbohydrate metabolism

[Glucuronate pathway (uronate pathway) (module M00014, partly present)]
1) UDP-glucose <=> UDP-glucuronate. UDP-glucose + H2O + 2 NAD+ <=> UDP-glucuronate + 2 NADH + 2 H+ (R00286, EC 1.1.1.22). Catalysed by UDPglucose 6-dehydrogenase: sgl (111503705).
2) UDP-glucuronate <=> beta-D-Glucuronoside. UDP-glucuronate + ROH <=> UDP + beta-D-Glucuronoside (R01383, EC 2.4.1.17). Catalysed by glucuronosyltransferase: 111504789, 111506694, 111506695, 111506945, 111506946, 111507891, 111507895, 111508063, 111508065, 111508810, 111508948, 111510977, 111511174, 111512940, 111513316, 111514251, 111515672, 111516487, 111516529, 111516574, 111517685, 111517690.
3) beta-D-Glucuronoside => D-Glucuronate. Reaction R01478. No gene is listed for this step.
4) D-Glucuronate <=> L-Gulonate. L-Gulonate + NADP+ <=> D-Glucuronate + NADPH + H+ (R01481, EC 1.1.1.2). Catalysed by alcohol dehydrogenase (NADP+): 111503142, 111505069, 111507641, 111507652, 111507670, 111508857, 111511156.
5) L-Gulonate <=> 3-Dehydro-L-gulonate. L-Gulonate + NAD+ <=> 3-Dehydro-L-gulonate + NADH + H+ (R02640, EC 1.1.1.45). Catalysed by L-gulonate 3-dehydrogenase: Had1 (111509970).
6) 3-Dehydro-L-gulonate <=> L-Xylulose. Reaction R01905. No gene is listed for this step.
7) L-Xylulose <=> Xylitol. Xylitol + NADP+ <=> L-Xylulose + NADPH + H+ (R01904, EC 1.1.1.10). Catalysed by L-xylulose reductase: 111511704, 111518182.
8) Xylitol <=> D-Xylulose. Xylitol + NAD+ <=> D-Xylulose + NADH + H+ (R01896, EC 1.1.1.14). Catalysed by L-iditol 2-dehydrogenase: 111505809.
9) D-Xylulose <=> D-Xylulose 5-phosphate. ATP + D-Xylulose <=> ADP + D-Xylulose 5-phosphate (R01639, EC 2.7.1.17). Catalysed by xylulokinase: 111518295.

[Further reactions]
* Pectate => Digalacturonate. Pectate + H2O <=> Digalacturonate + Pectate (R02360, EC 3.2.1.15). Catalysed by polygalacturonase: 111505175, 111505184, 111505286, 111505710, 111505961, 111505962, 111505963, 111505965, 111510852, 111511309, 111515669, 111518168.
* D-Glucose 1-phosphate => UDP-glucose. UTP + D-Glucose 1-phosphate <=> Diphosphate + UDP-glucose (R00289, EC 2.7.7.9). Catalysed by UTP--glucose-1-phosphate uridylyltransferase: UGP (111513623).
* Xylitol <=> D-Xylose. Xylitol + NADP+ <=> D-Xylose + NADPH + H+ (R01431, EC 1.1.1.21). Catalysed by aldehyde reductase: 111517542, 111517546, 111517554, 111517556, 111517557.
* D-Xylose => D-Xylonolactone. D-Xylose + NADP+ <=> D-Xylonolactone + NADPH + H+ (R01430, EC 1.1.1.179). Catalysed by dihydrodiol dehydrogenase / D-xylose 1-dehydrogenase (NADP): 111509371, 111515227.
* Pectate => D-Galacturonate. Pectate + H2O <=> D-Galacturonate + Pectate (R01982, EC 3.2.1.15). Catalysed by polygalacturonase: 111505175, 111505184, 111505286, 111505710, 111505961, 111505962, 111505963, 111505965, 111510852, 111511309, 111515669, 111518168.
* D-Ribulose 5-phosphate <=> D-Xylulose 5-phosphate (R01529, EC 5.1.3.1). Catalysed by ribulose-phosphate 3-epimerase: Rpe (111506646).
* D-Ribulose <=> D-Ribulose 5-phosphate. ATP + D-Ribulose <=> ADP + D-Ribulose 5-phosphate (R01526, EC 2.7.1.47). Catalysed by D-ribulokinase: 111506244.
* L-Arabitol <=> L-Arabinose. L-Arabitol + NAD+ <=> L-Arabinose + NADH + H+ (R01758, EC 1.1.1.21). Catalysed by aldehyde reductase: 111517542, 111517546, 111517554, 111517556, 111517557.
* L-Arabitol <=> L-Arabinose. L-Arabitol + NADP+ <=> L-Arabinose + NADPH + H+ (R01759, EC 1.1.1.21). Catalysed by aldehyde reductase: 111517542, 111517546, 111517554, 111517556, 111517557.
* D-Arabitol <=> D-Xylulose. D-Arabitol + NADP+ <=> D-Xylulose + NADPH + H+ (R07143, EC 1.1.1.287). Catalysed by D-arabinitol dehydrogenase (NADP+): 111512233, 111512234, 111512235.
* D-Arabitol <=> D-Ribulose. D-Arabitol + NADP+ <=> D-Ribulose + NADPH + H+ (R07144, EC 1.1.1.287). Catalysed by D-arabinitol dehydrogenase (NADP+): 111512233, 111512234, 111512235.
